(R)-mevalonate degradation in Lactobacillus selangorensis

Class: Metabolic intermediate metabolism. Proteins placed by automatic annotation (unreviewed entries).

Sub-pathway: (S)-3-hydroxy-3-methylglutaryl-CoA from (R)-mevalonate
Step 1 of 1: hydroxymethylglutaryl-CoA reductase (EC 1.1.1.88). Genes: IV40_GL001169 (A0A0R2FJD2)
  (R)-mevalonate + 2 NAD(+) + CoA = (3S)-3-hydroxy-3-methylglutaryl-CoA + 2 NADH + 2 H(+) [RHEA:14833]
